Sphingolipid metabolism - Chloracidobacterium thermophilum
KEGG pathway ctm00600
Organism: Chloracidobacterium thermophilum (Prokaryotes > Bacteria > Acidobacteriota > Chloracidobacterium)
Projected from a reference pathway through KEGG orthologs, so not all of it need apply to this organism.
Class: Metabolism > Lipid metabolism

## Reactions
N-Acylsphingosine => Glucosylceramide. UDP-glucose + N-Acylsphingosine <=> UDP + Glucosylceramide (R01497, EC 2.4.1.80). Catalysed by ceramide glucosyltransferase: Cabther_B0595, Cabther_B0247, Cabther_A0245.
Digalactosylceramide => Galactosylceramide. Digalactosylceramide + H2O <=> Galactosylceramide + D-Galactose (R04019, EC 3.2.1.22). Catalysed by alpha-galactosidase: Cabther_B0051.
alpha-D-Galactosyl-(1->4)-beta-D-galactosyl-(1->4)-beta-D-glucosyl-(1<->1)-ceramide => Lactosylceramide. alpha-D-Galactosyl-(1->4)-beta-D-galactosyl-(1->4)-beta-D-glucosyl-(1<->1)-ceramide + H2O <=> D-Galactose + Lactosylceramide (R03618, EC 3.2.1.22). Catalysed by alpha-galactosidase: Cabther_B0051.
